Trio
Organism: Mus musculus (translated from human by orthology)
Identifier: Q0KL02
Protein name: Triple functional domain protein

Regulation collected from pathway and interaction resources:
- Rac2 activates Trio [Adhesome, BioGRID, DIP, HINT, HPRD; PMID 10798395, 10847683, 11595749, 8643598, 9464532, 21422296, 17391702, 32203420, 35779635]
- Rhoa (Transforming protein RhoA) activates Trio [Adhesome, HPRD; PMID 10948190, 9464532]
- Fyn (Tyrosine-protein kinase Fyn) activates Trio [SIGNOR; PMID 23230270]
- Ptk2 (Focal adhesion kinase 1) activates Trio [Adhesome, HPRD, HPRD-phos, PhosphoPoint, PhosphoSite, SIGNOR, Wang, iPTMnet, phosphoELM; PMID 12551902]
- Signalling regulators without a cited paper, each activates Trio: Dcc, Gna12, Gna13, Gnaq, Gnb1, Gngt1, Lpar3, Nck1, Ntn1, Pak1, Ppp1r14a [Wang]
- Egr1 (Early growth response protein 1) regulates transcription of Trio [PAZAR, ReMap, DoRothEA confidence B; PMID 20690147]
- Foxp3 (Forkhead box protein P3) regulates transcription of Trio [HTRIdb; PMID 20554955]
- Phosphorylation at Tyr2682 by Fyn [SIGNOR; PMID 23230270]
- Phosphorylation at Tyr2799 by Ptk2 [SIGNOR; PMID 12551902]
- Binding partners, no direction known: Trio [DIP, HINT; PMID 21422296, 30783010]